Heme O biosynthesis in Manganibacter manganicus

Class: Porphyrin-containing compound metabolism. Proteins placed by automatic annotation (unreviewed entries).

Sub-pathway: heme O from protoheme
Step 1 of 1: heme o synthase (EC 2.5.1.141). Genes: ctaB (BFN67_03650, A0A1V8RNN0)
  heme b + (2E,6E)-farnesyl diphosphate + H2O = Fe(II)-heme o + diphosphate [RHEA:28070]
